Pathway: Glycerophospholipid metabolism - Humidisolicoccus flavus
KEGG pathway hfa00564
Organism: Humidisolicoccus flavus (Prokaryotes > Bacteria > Actinomycetota > Humidisolicoccus)
Projected from a reference pathway through KEGG orthologs, so not all of it need apply to this organism.
Class: Metabolism > Lipid metabolism

[Reactions]
- Phosphatidate => CDP-diacylglycerol. CTP + Phosphatidate <=> Diphosphate + CDP-diacylglycerol (R01799, EC 2.7.7.41). Catalysed by phosphatidate cytidylyltransferase: U2H20_01090.
- sn-Glycero-3-phosphocholine => sn-Glycerol 3-phosphate + Choline. sn-Glycero-3-phosphocholine + H2O <=> Choline + sn-Glycerol 3-phosphate (R01030, EC 3.1.4.46). Catalysed by glycerophosphoryl diester phosphodiesterase: U2H20_03000, U2H20_06750, U2H20_08845.
- sn-Glycerol 3-phosphate <=> Glycerone phosphate. sn-Glycerol 3-phosphate + NAD+ <=> Glycerone phosphate + NADH + H+ (R00842, EC 1.1.1.94). Catalysed by glycerol-3-phosphate dehydrogenase (NAD(P)+): U2H20_00090.
- 1-Acyl-sn-glycerol 3-phosphate => Phosphatidate. Phosphatidate + CoA <=> 1-Acyl-sn-glycerol 3-phosphate + Acyl-CoA (R02241, EC 2.3.1.51). Catalysed by 1-acyl-sn-glycerol-3-phosphate acyltransferase: U2H20_03285.
- sn-Glycerol 3-phosphate <=> Glycerone phosphate. sn-Glycerol 3-phosphate + NADP+ <=> Glycerone phosphate + NADPH + H+ (R00844, EC 1.1.1.94). Catalysed by glycerol-3-phosphate dehydrogenase (NAD(P)+): U2H20_00090.
- sn-Glycerol 3-phosphate <=> Glycerone phosphate. sn-Glycerol 3-phosphate + FAD <=> Glycerone phosphate + FADH2 (R00848, EC 1.1.5.3). Catalysed by glycerol-3-phosphate dehydrogenase: U2H20_06835.
- sn-Glycero-3-phosphoethanolamine => Ethanolamine + sn-Glycerol 3-phosphate. sn-Glycero-3-phosphoethanolamine + H2O <=> Ethanolamine + sn-Glycerol 3-phosphate (R01470, EC 3.1.4.46). Catalysed by glycerophosphoryl diester phosphodiesterase: U2H20_03000, U2H20_06750, U2H20_08845.
- CDP-diacylglycerol => Phosphatidylglycerophosphate. CDP-diacylglycerol + sn-Glycerol 3-phosphate <=> CMP + Phosphatidylglycerophosphate (R01801, EC 2.7.8.5). Catalysed by CDP-diacylglycerol---glycerol-3-phosphate 3-phosphatidyltransferase: U2H20_03530, pgsA (U2H20_04800).
- Phosphatidylglycerol => Cardiolipin. 2 Phosphatidylglycerol <=> Cardiolipin + Glycerol (R07390, EC 2.7.8.-). Catalysed by cardiolipin synthase A/B: cls (U2H20_10200).
